Organism: Methylibium petroleiphilum PM1. Proteins placed by automatic annotation (unreviewed entries).

Other members. Genes: Mpe_A2317 (A2SI84)

Pathway: nitrate reduction (assimilation) (nitrogen metabolism) in Methylibium petroleiphilum PM1.
